One subsystem of Mycolicibacterium sp. 46.1-1 (Dengtongchu/Genome-metabolic-model), a genome-scale metabolic model of Mycolicibacterium sp.: 48 reactions and 37 genes.
The model file names no subsystems; reactions are grouped by the subsystem or pathway that their identifiers have in BiGG, VMH, KEGG or MetaCyc, so a group may be only a fragment of its pathway.

reaction | equation | compartment | EC | gene rule | PMID
D-alanine-D-alanine ligase (reversible) | 2 D-Alanine + ATP <=> ADP + D-Alanyl-D-alanine + H+ + Phosphate | cytosol | 6.3.2.4 | NODE_15_length_137859_cov_49_333319_71 | -
UDP-N-acetylmuramoyl-L-alanyl-D-glutamyl-meso-2,6-diaminopimeloyl-D-alanyl-D-alanine synthetase | D-Alanyl-D-alanine + ATP + UDP-N-acetylmuramoyl-L-alanyl-D-gamma-glutamyl-meso-2,6-diaminopimelate => ADP + H+ + Phosphate + UDP-N-acetylmuramoyl-L-alanyl-D-glutamyl-meso-2,6-diaminopimeloyl-D-alanyl-D-alanine | cytosol | 6.3.2.10 | NODE_21_length_93522_cov_47_104899_52 | -
Phospho-N-acetylmuramoyl-pentapeptide-transferase (meso-2,6-diaminopimelate) | Undecaprenyl phosphate + UDP-N-acetylmuramoyl-L-alanyl-D-glutamyl-meso-2,6-diaminopimeloyl-D-alanyl-D-alanine => Undecaprenyl-diphospho-N-acetylmuramoyl-L-alanyl-D-glutamyl-meso-2,6-diaminopimeloyl-D-alanyl-D-alanine + UMP | cytosol | 2.7.8.13 | NODE_21_length_93522_cov_47_104899_51 | -
UDP-N-acetylglucosamine-N-acetylmuramyl-(pentapeptide)pyrophosphoryl-undecaprenol N-acetylglucosamine transferase | UDP-N-acetyl-D-glucosamine + Undecaprenyl-diphospho-N-acetylmuramoyl-L-alanyl-D-glutamyl-meso-2,6-diaminopimeloyl-D-alanyl-D-alanine => H+ + Undecaprenyl-diphospho-N-acetylmuramoyl-(N-acetylglucosamine)-L-ala-D-glu-meso-2,6-diaminopimeloyl-D-ala-D-ala + UDP | cytosol | 2.4.1.227 | NODE_21_length_93522_cov_47_104899_49 | -
Ethanolamine ammonia-lyase | Ethanolamine => Acetaldehyde + Ammonium | cytosol | 4.3.1.7 | (NODE_2_length_509190_cov_56_511901_194 and NODE_2_length_509190_cov_56_511901_195) or (NODE_35_length_51127_cov_54_656208_49 and NODE_35_length_51127_cov_54_656208_50) | -
Fatty-acid-CoA ligase (decanoate transport via vectoral Co-A coupling) | ATP [cytosol] + Coenzyme A [cytosol] + Decanoate (n-C10:0) [periplasm] + H+ [periplasm] => AMP [cytosol] + Decanoyl-CoA (n-C10:0CoA) [cytosol] + H+ [cytosol] + Diphosphate [cytosol] | several | - | NODE_2_length_509190_cov_56_511901_260 or NODE_31_length_54277_cov_54_714349_2 | -
Fatty-acid-CoA thioesterase (decanoate) | Decanoyl-CoA (n-C10:0CoA) + H2O => Coenzyme A + Decanoate (n-C10:0) + H+ | cytosol | 3.1.2.2 | NODE_15_length_137859_cov_49_333319_127 | -
Fatty-acid-CoA ligase (dodecanoate transport via vectoral Co-A coupling) | ATP [cytosol] + Coenzyme A [cytosol] + Dodecanoate (n-C12:0) [periplasm] + H+ [periplasm] => AMP [cytosol] + Dodecanoyl-CoA (n-C12:0CoA) [cytosol] + H+ [cytosol] + Diphosphate [cytosol] | several | - | NODE_2_length_509190_cov_56_511901_260 or NODE_31_length_54277_cov_54_714349_2 | -
Fatty-acid-CoA thioesterase (dodecanoate) | Dodecanoyl-CoA (n-C12:0CoA) + H2O => Coenzyme A + Dodecanoate (n-C12:0) + H+ | cytosol | 3.1.2.2 | NODE_15_length_137859_cov_49_333319_127 | -
Acyl-[acyl-carrier-protein] synthetase  (n-C12:0) | Acyl carrier protein + ATP + Dodecanoate (n-C12:0) => AMP + Dodecanoyl-ACP (n-C12:0ACP) + Diphosphate | cytosol | 6.2.1. | NODE_24_length_82487_cov_65_037372_12 | -
Fatty-acyl-ACP hydrolase | Dodecanoyl-ACP (n-C12:0ACP) + H2O => Acyl carrier protein + Dodecanoate (n-C12:0) + H+ | cytosol | 3.1.2.21 | NODE_1_length_707657_cov_58_370032_610 or NODE_2_length_509190_cov_56_511901_330 | -
Acyl-[acyl-carrier-protein] synthetase  (n-C14:1) | Acyl carrier protein + ATP + Tetradecenoate (n-C14:1) => AMP + Diphosphate + Cis-tetradec-7-enoyl-[acyl-carrier protein] (n-C14:1) | cytosol | 6.2.1.20 | NODE_24_length_82487_cov_65_037372_12 | -
Fatty-acyl-ACP hydrolase | H2O + Cis-tetradec-7-enoyl-[acyl-carrier protein] (n-C14:1) => Acyl carrier protein + H+ + Tetradecenoate (n-C14:1) | cytosol | 3.1.2.14 | NODE_1_length_707657_cov_58_370032_610 or NODE_2_length_509190_cov_56_511901_330 | -
Acyl-[acyl-carrier-protein] synthetase  (n-C16:1) | Acyl carrier protein + ATP + Hexadecenoate (n-C16:1) => AMP + Cis-hexadec-9-enoyl-[acyl-carrier protein] (n-C16:1) + Diphosphate | cytosol | - | NODE_24_length_82487_cov_65_037372_12 | -
Fatty-acyl-ACP hydrolase | H2O + Cis-hexadec-9-enoyl-[acyl-carrier protein] (n-C16:1) => Acyl carrier protein + H+ + Hexadecenoate (n-C16:1) | cytosol | 3.1.2.14 | NODE_1_length_707657_cov_58_370032_610 or NODE_2_length_509190_cov_56_511901_330 | -
Acyl-[acyl-carrier-protein] synthetase  (n-C8:0) | Acyl carrier protein + ATP + Octanoate (n-C8:0) => AMP + Octanoyl-ACP (n-C8:0ACP) + Diphosphate | cytosol | 6.2.1. | NODE_24_length_82487_cov_65_037372_12 | -
Fatty-acyl-ACP hydrolase | H2O + Octanoyl-ACP (n-C8:0ACP) => Acyl carrier protein + H+ + Octanoate (n-C8:0) | cytosol | 3.1.2.21 | - | -
Fatty-acid-CoA ligase (tetradecanoate transport via vectoral Co-A coupling) | ATP [cytosol] + Coenzyme A [cytosol] + H+ [periplasm] + Tetradecanoate (n-C14:0) [periplasm] => AMP [cytosol] + H+ [cytosol] + Diphosphate [cytosol] + Tetradecanoyl-CoA (n-C14:0CoA) [cytosol] | several | - | NODE_2_length_509190_cov_56_511901_260 or NODE_31_length_54277_cov_54_714349_2 | -
Fatty-acid-CoA thioesterase (tetradecanoate) | H2O + Tetradecanoyl-CoA (n-C14:0CoA) => Coenzyme A + H+ + Tetradecanoate (n-C14:0) | cytosol | 3.1.2.2 | NODE_13_length_147636_cov_53_108725_5 or NODE_15_length_137859_cov_49_333319_127 or NODE_16_length_133867_cov_46_403011_2 or NODE_21_length_93522_cov_47_104899_25 | -
Fatty-acid-CoA ligase (tetradecenoate transport via vectoral Co-A coupling) | ATP [cytosol] + Coenzyme A [cytosol] + H+ [periplasm] + Tetradecenoate (n-C14:1) [periplasm] => AMP [cytosol] + H+ [cytosol] + Diphosphate [cytosol] + Tetradecenoyl-CoA (n-C14:1CoA) [cytosol] | several | - | NODE_2_length_509190_cov_56_511901_260 or NODE_31_length_54277_cov_54_714349_2 | -
Fatty-acid-CoA thioesterase (tetradecenoate) | H2O + Tetradecenoyl-CoA (n-C14:1CoA) => Coenzyme A + H+ + Tetradecenoate (n-C14:1) | cytosol | - | NODE_15_length_137859_cov_49_333319_127 | -
Fatty-acid-CoA ligase (hexadecanoate transport via vectoral Co-A coupling) | ATP [cytosol] + Coenzyme A [cytosol] + H+ [periplasm] + Hexadecanoate (n-C16:0) [periplasm] => AMP [cytosol] + H+ [cytosol] + Palmitoyl-CoA (n-C16:0CoA) [cytosol] + Diphosphate [cytosol] | several | - | NODE_2_length_509190_cov_56_511901_260 or NODE_31_length_54277_cov_54_714349_2 | -
Fatty-acid-CoA thioesterase (hexadecanoate) | H2O + Palmitoyl-CoA (n-C16:0CoA) => Coenzyme A + H+ + Hexadecanoate (n-C16:0) | cytosol | 3.1.2.2, 3.1.2.22 | NODE_13_length_147636_cov_53_108725_5 or NODE_15_length_137859_cov_49_333319_127 or NODE_16_length_133867_cov_46_403011_2 or NODE_21_length_93522_cov_47_104899_25 | -
Fatty-acid-CoA ligase (hexadecenoate transport via vectoral Co-A coupling) | ATP [cytosol] + Coenzyme A [cytosol] + H+ [periplasm] + Hexadecenoate (n-C16:1) [periplasm] => AMP [cytosol] + H+ [cytosol] + Hexadecenoyl-CoA (n-C16:1CoA) [cytosol] + Diphosphate [cytosol] | several | - | NODE_2_length_509190_cov_56_511901_260 or NODE_31_length_54277_cov_54_714349_2 | -
Fatty-acid-CoA thioesterase (hexadecenoate) | H2O + Hexadecenoyl-CoA (n-C16:1CoA) => Coenzyme A + H+ + Hexadecenoate (n-C16:1) | cytosol | - | NODE_13_length_147636_cov_53_108725_5 or NODE_15_length_137859_cov_49_333319_127 | -
Fatty-acid-CoA ligase (octadecanoate transport via vectoral Co-A coupling) | ATP [cytosol] + Coenzyme A [cytosol] + H+ [periplasm] + Octadecanoate (n-C18:0) [periplasm] => AMP [cytosol] + H+ [cytosol] + Diphosphate [cytosol] + Stearoyl-CoA (n-C18:0CoA) [cytosol] | several | - | NODE_2_length_509190_cov_56_511901_260 or NODE_31_length_54277_cov_54_714349_2 | -
Fatty-acid-CoA thioesterase (octadecanoate) | H2O + Stearoyl-CoA (n-C18:0CoA) => Coenzyme A + H+ + Octadecanoate (n-C18:0) | cytosol | 3.1.2.2 | NODE_15_length_137859_cov_49_333319_127 or NODE_16_length_133867_cov_46_403011_2 or NODE_21_length_93522_cov_47_104899_25 | -
Fatty-acid-CoA ligase (octadecenoate transport via vectoral Co-A coupling) | ATP [cytosol] + Coenzyme A [cytosol] + H+ [periplasm] + Octadecenoate (n-C18:1) [periplasm] => AMP [cytosol] + H+ [cytosol] + Octadecenoyl-CoA (n-C18:1CoA) [cytosol] + Diphosphate [cytosol] | several | - | NODE_2_length_509190_cov_56_511901_260 or NODE_31_length_54277_cov_54_714349_2 | -
Fatty-acid-CoA thioesterase (octadecenoate) | H2O + Octadecenoyl-CoA (n-C18:1CoA) => Coenzyme A + H+ + Octadecenoate (n-C18:1) | cytosol | - | NODE_15_length_137859_cov_49_333319_127 | -
Fatty-acid-CoA ligase (hexanoate transport via vectoral Co-A coupling) | ATP [cytosol] + Coenzyme A [cytosol] + H+ [periplasm] + Hexanoate (n-C6:0) [periplasm] => AMP [cytosol] + H+ [cytosol] + Hexanoyl-CoA (n-C6:0CoA) [cytosol] + Diphosphate [cytosol] | several | - | NODE_2_length_509190_cov_56_511901_260 or NODE_31_length_54277_cov_54_714349_2 | -
Fatty-acid-CoA thioesterase (hexanoate) | H2O + Hexanoyl-CoA (n-C6:0CoA) => Coenzyme A + H+ + Hexanoate (n-C6:0) | cytosol | - | NODE_15_length_137859_cov_49_333319_127 | -
Fatty-acid-CoA ligase (octanoate transport via vectoral Co-A coupling) | ATP [cytosol] + Coenzyme A [cytosol] + H+ [periplasm] + Octanoate (n-C8:0) [periplasm] => AMP [cytosol] + H+ [cytosol] + Octanoyl-CoA (n-C8:0CoA) [cytosol] + Diphosphate [cytosol] | several | - | NODE_2_length_509190_cov_56_511901_260 or NODE_31_length_54277_cov_54_714349_2 | -
Fatty-acid-CoA thioesterase (octanoate) | H2O + Octanoyl-CoA (n-C8:0CoA) => Coenzyme A + H+ + Octanoate (n-C8:0) | cytosol | - | NODE_15_length_137859_cov_49_333319_127 | -
Glucosamine-1-phosphate N-acetyltransferase | Acetyl-CoA + D-Glucosamine 1-phosphate => N-Acetyl-D-glucosamine 1-phosphate + Coenzyme A + H+ | cytosol | 2.3.1.157, 2.3.1.4 | - | -
UDP-N-acetylglucosamine diphosphorylase | N-Acetyl-D-glucosamine 1-phosphate + H+ + UTP => Diphosphate + UDP-N-acetyl-D-glucosamine | cytosol | 2.7.7.23 | NODE_1_length_707657_cov_58_370032_58 | -
UDP-N-acetylglucosamine 1-carboxyvinyltransferase | Phosphoenolpyruvate + UDP-N-acetyl-D-glucosamine => Phosphate + UDP-N-acetyl-3-O-(1-carboxyvinyl)-D-glucosamine | cytosol | 2.5.1.7 | NODE_18_length_117558_cov_53_067939_102 | -
UDP-N-acetylenolpyruvoylglucosamine reductase | H+ + Nicotinamide adenine dinucleotide phosphate - reduced + UDP-N-acetyl-3-O-(1-carboxyvinyl)-D-glucosamine => Nicotinamide adenine dinucleotide phosphate + UDP-N-acetylmuramate | cytosol | 1.3.1.98 | NODE_1_length_707657_cov_58_370032_173 or NODE_2_length_509190_cov_56_511901_164 | -
UDP-N-acetylmuramoyl-L-alanine synthetase | L-Alanine + ATP + UDP-N-acetylmuramate => ADP + H+ + Phosphate + UDP-N-acetylmuramoyl-L-alanine | cytosol | 6.3.2.8 | NODE_21_length_93522_cov_47_104899_48 | -
UDP-N-acetylmuramoyl-L-alanyl-D-glutamate synthetase | ATP + D-Glutamate + UDP-N-acetylmuramoyl-L-alanine => ADP + H+ + Phosphate + UDP-N-acetylmuramoyl-L-alanyl-D-glutamate | cytosol | 6.3.2.9 | NODE_4_length_441011_cov_45_197892_290 | -
UDP-N-acetylmuramoyl-L-alanyl-D-glutamyl-meso-2,6-diaminopimelate synthetase | Meso-2,6-Diaminoheptanedioate + ATP + UDP-N-acetylmuramoyl-L-alanyl-D-glutamate => ADP + H+ + Phosphate + UDP-N-acetylmuramoyl-L-alanyl-D-gamma-glutamyl-meso-2,6-diaminopimelate | cytosol | 6.3.2.13 | NODE_21_length_93522_cov_47_104899_53 | -
UTP-glucose-1-phosphate uridylyltransferase (irreversible) | D-Glucose 1-phosphate + H+ + UTP => Diphosphate + UDPglucose | cytosol | 2.7.7.64, 2.7.7.9 | NODE_1_length_707657_cov_58_370032_101 or NODE_9_length_201676_cov_58_507781_166 | -
Glutamine-fructose-6-phosphate transaminase | D-Fructose 6-phosphate + L-Glutamine => D-Glucosamine 6-phosphate + L-Glutamate | cytosol | 2.6.1.16 | NODE_13_length_147636_cov_53_108725_126 or NODE_1_length_707657_cov_58_370032_637 or NODE_6_length_326957_cov_53_616482_292 or NODE_9_length_201676_cov_58_507781_165 | -
Phosphoglucosamine mutase | D-Glucosamine 1-phosphate <=> D-Glucosamine 6-phosphate | cytosol | 5.4.2.10 | NODE_6_length_326957_cov_53_616482_298 | -
Mannose-1-phosphate guanylyltransferase (GDP) | GDP + H+ + D-Mannose 1-phosphate => GDP-D-mannose + Phosphate | cytosol | 2.7.7.22 | NODE_6_length_326957_cov_53_616482_29 | -
Myo-inositol 1-phosphatase | H2O + 1D-myo-Inositol 1-phosphate => Myo-Inositol + Phosphate | cytosol | 3.1.3.25 | NODE_4_length_441011_cov_45_197892_133 or NODE_4_length_441011_cov_45_197892_168 or NODE_7_length_251839_cov_47_709001_194 | -
Undecaprenyl-diphosphatase | H2O + Undecaprenyl diphosphate => H+ + Phosphate + Undecaprenyl phosphate | cytosol | - | NODE_1_length_707657_cov_58_370032_349 or NODE_4_length_441011_cov_45_197892_137 | -
Undecaprenyl-diphosphatase (periplasm) | H2O + Undecaprenyl diphosphate => H+ + Phosphate + Undecaprenyl phosphate | extracellular space | - | NODE_1_length_707657_cov_58_370032_349 | -
Boundary reactions, extracellular space, leaves the system: Undecaprenyl phosphate.

Genes: NODE_24_length_82487_cov_65_037372_12, NODE_15_length_137859_cov_49_333319_71, NODE_2_length_509190_cov_56_511901_194, NODE_2_length_509190_cov_56_511901_195, NODE_35_length_51127_cov_54_656208_49, NODE_35_length_51127_cov_54_656208_50, NODE_1_length_707657_cov_58_370032_610, NODE_2_length_509190_cov_56_511901_330, NODE_15_length_137859_cov_49_333319_127, NODE_13_length_147636_cov_53_108725_5, NODE_16_length_133867_cov_46_403011_2, NODE_21_length_93522_cov_47_104899_25, NODE_2_length_509190_cov_56_511901_260, NODE_31_length_54277_cov_54_714349_2, NODE_1_length_707657_cov_58_370032_101, NODE_9_length_201676_cov_58_507781_166, NODE_13_length_147636_cov_53_108725_126, NODE_1_length_707657_cov_58_370032_637, NODE_6_length_326957_cov_53_616482_292, NODE_9_length_201676_cov_58_507781_165, NODE_6_length_326957_cov_53_616482_29, NODE_4_length_441011_cov_45_197892_133, NODE_4_length_441011_cov_45_197892_168, NODE_7_length_251839_cov_47_709001_194, NODE_21_length_93522_cov_47_104899_51, NODE_6_length_326957_cov_53_616482_298, NODE_21_length_93522_cov_47_104899_53, NODE_18_length_117558_cov_53_067939_102, NODE_1_length_707657_cov_58_370032_58, NODE_21_length_93522_cov_47_104899_49, NODE_4_length_441011_cov_45_197892_290, NODE_21_length_93522_cov_47_104899_48, NODE_1_length_707657_cov_58_370032_173, NODE_2_length_509190_cov_56_511901_164, NODE_1_length_707657_cov_58_370032_349, NODE_4_length_441011_cov_45_197892_137, NODE_21_length_93522_cov_47_104899_52

Subsystem: Cell Envelope Biosynthesis